EMBL GEMs Kamptonema formosum PCC 6407: Transport, Inner Membrane
Organism: Kamptonema formosum PCC 6407
98 reactions and 39 genes.
The model file names no subsystems; reactions are grouped by the subsystem or pathway that their identifiers have in BiGG, VMH, KEGG or MetaCyc, so a group may be only a fragment of its pathway.

reaction | equation | compartment | EC | gene rule | PMID
12DGR180tipp: 1,2 diacylglycerol transport via flipping (periplasm to cytoplasm, n-C18:0) | 1,2-Diacyl-sn-glycerol (dioctadecanoyl, n-C18:0) [periplasm] → 1,2-Diacyl-sn-glycerol (dioctadecanoyl, n-C18:0) [cytosol] | several | - | - | -
2AGPA120tipp: 2-Acyl-sn-glycero-3-phosphatidate (n-C12:0) transporter via facilitated diffusion (periplasm) | 2-dodecanoyl-sn-glycerol 3-phosphate [periplasm] → 2-dodecanoyl-sn-glycerol 3-phosphate [cytosol] | several | - | - | -
2AGPA140tipp: 2-Acyl-sn-glycero-3-phosphatidate (n-C14:0) transporter via facilitated diffusion (periplasm) | 2-tetradecanoyl-sn-glycerol 3-phosphate [periplasm] → 2-tetradecanoyl-sn-glycerol 3-phosphate [cytosol] | several | - | - | -
2AGPE120tipp: 2-Acyl-sn-glycero-3-phosphoethanolamine (n-C12:0) transporter via facilitated diffusion (periplasm) | 2-Acyl-sn-glycero-3-phosphoethanolamine (n-C12:0) [periplasm] → 2-Acyl-sn-glycero-3-phosphoethanolamine (n-C12:0) [cytosol] | several | - | - | -
2AGPE140tipp: 2-Acyl-sn-glycero-3-phosphoethanolamine (n-C14:0) transporter via facilitated diffusion (periplasm) | 2-Acyl-sn-glycero-3-phosphoethanolamine (n-C14:0) [periplasm] → 2-Acyl-sn-glycero-3-phosphoethanolamine (n-C14:0) [cytosol] | several | - | - | -
2AGPE141tipp: 2-Acyl-sn-glycero-3-phosphoethanolamine (n-C14:1) transporter via facilitated diffusion (periplasm) | 2-Acyl-sn-glycero-3-phosphoethanolamine (n-C14:1) [periplasm] → 2-Acyl-sn-glycero-3-phosphoethanolamine (n-C14:1) [cytosol] | several | - | - | -
2AGPE160tipp: 2-Acyl-sn-glycero-3-phosphoethanolamine (n-C16:0) transporter via facilitated diffusion (periplasm) | 2-Acyl-sn-glycero-3-phosphoethanolamine (n-C16:0) [periplasm] → 2-Acyl-sn-glycero-3-phosphoethanolamine (n-C16:0) [cytosol] | several | - | - | -
2AGPE161tipp: 2-Acyl-sn-glycero-3-phosphoethanolamine (n-C16:1) transporter via facilitated diffusion (periplasm) | 2-Acyl-sn-glycero-3-phosphoethanolamine (n-C16:1) [periplasm] → 2-Acyl-sn-glycero-3-phosphoethanolamine (n-C16:1) [cytosol] | several | - | - | -
2AGPE180tipp: 2-Acyl-sn-glycero-3-phosphoethanolamine (n-C18:0) transporter via facilitated diffusion (periplasm) | 2-Acyl-sn-glycero-3-phosphoethanolamine (n-C18:0) [periplasm] → 2-Acyl-sn-glycero-3-phosphoethanolamine (n-C18:0) [cytosol] | several | - | - | -
2AGPE181tipp: 2-Acyl-sn-glycero-3-phosphoethanolamine (n-C18:1) transporter via facilitated diffusion (periplasm) | 2-Acyl-sn-glycero-3-phosphoethanolamine (n-C18:1) [periplasm] → 2-Acyl-sn-glycero-3-phosphoethanolamine (n-C18:1) [cytosol] | several | - | - | -
2AGPG141tipp: 2-Acyl-sn-glycero-3-phosphoglycerol (n-C14:1) transporter via facilitated diffusion (periplasm) | 2-Acyl-sn-glycero-3-phosphoglycerol (n-C14:1) [periplasm] → 2-Acyl-sn-glycero-3-phosphoglycerol (n-C14:1) [cytosol] | several | - | - | -
2AGPG160tipp: 2-Acyl-sn-glycero-3-phosphoglycerol (n-C16:0) transporter via facilitated diffusion (periplasm) | 2-Acyl-sn-glycero-3-phosphoglycerol (n-C16:0) [periplasm] → 2-Acyl-sn-glycero-3-phosphoglycerol (n-C16:0) [cytosol] | several | - | - | -
2AGPG161tipp: 2-Acyl-sn-glycero-3-phosphoglycerol (n-C16:1) transporter via facilitated diffusion (periplasm) | 2-Acyl-sn-glycero-3-phosphoglycerol (n-C16:1) [periplasm] → 2-Acyl-sn-glycero-3-phosphoglycerol (n-C16:1) [cytosol] | several | - | - | -
2AGPG180tipp: 2-Acyl-sn-glycero-3-phosphoglycerol (n-C18:0) transporter via facilitated diffusion (periplasm) | 2-Acyl-sn-glycero-3-phosphoglycerol (n-C18:0) [periplasm] → 2-Acyl-sn-glycero-3-phosphoglycerol (n-C18:0) [cytosol] | several | - | - | -
2AGPG181tipp: 2-Acyl-sn-glycero-3-phosphoglycerol (n-C18:1) transporter via facilitated diffusion (periplasm) | 2-Acyl-sn-glycero-3-phosphoglycerol (n-C18:1) [periplasm] → 2-Acyl-sn-glycero-3-phosphoglycerol (n-C18:1) [cytosol] | several | - | - | -
3OXOADPt_pp: 3OXOADPt LPAREN pp RPAREN | H+ [periplasm] + 3-Oxoadipate [periplasm] ⇌ H+ [cytosol] + 3-Oxoadipate [cytosol] | several | - | - | -
4HOXPACt2pp: 4 hydroxyphenylacetate transport in via proton symport periplasm | H+ [periplasm] + 4-Hydroxyphenylacetate [periplasm] → H+ [cytosol] + 4-Hydroxyphenylacetate [cytosol] | several | - | - | -
ACt4pp: Na+/Acetate symport (periplasm) | Acetate [periplasm] + Sodium [periplasm] ⇌ Acetate [cytosol] + Sodium [cytosol] | several | - | - | -
ADEt2rpp: Adenine transport via proton symport (reversible) (periplasm) | Adenine [periplasm] + H+ [periplasm] ⇌ Adenine [cytosol] + H+ [cytosol] | several | - | WP_007357698.1 | -
ALAALAabcpp: D-alanyl-D-alanine (DalaDala) transport via ABC system (periplasm) | ATP [cytosol] + H2O [cytosol] + D-Alanyl-D-alanine [periplasm] → ADP [cytosol] + D-Alanyl-D-alanine [cytosol] + H+ [cytosol] + Phosphate [cytosol] | several | - | - | -
ARGabcpp: L-arginine transport via ABC system (periplasm) | ATP [cytosol] + H2O [cytosol] + L-Arginine [periplasm] → ADP [cytosol] + L-Arginine [cytosol] + H+ [cytosol] + Phosphate [cytosol] | several | 3.6.3.21 | WP_007354396.1 and WP_007354397.1 and WP_007354398.1 and WP_026103828.1 | -
ARGORNt7pp: Arginine/ornithine antiporter (periplasm) | Ornithine [cytosol] + L-Arginine [periplasm] ⇌ L-Arginine [cytosol] + Ornithine [periplasm] | several | - | - | -
PTRCORNt7pp: Putrescine/ornithine antiporter (periplasm) | Ornithine [cytosol] + Putrescine [periplasm] ⇌ Putrescine [cytosol] + Ornithine [periplasm] | several | - | - | -
ASNt2rpp: L-asparagine reversible transport via proton symport (periplasm) | L-Asparagine [periplasm] + H+ [periplasm] ⇌ L-Asparagine [cytosol] + H+ [cytosol] | several | - | - | -
ASO3t4pp: Arsenite transporter via sodium antiport (periplasm) | Arsenite [cytosol] + Sodium [periplasm] → Sodium [cytosol] + Arsenite [periplasm] | several | - | WP_007358492.1 | -
ASO3t8pp: Arsenite efflux via ATP hydrolysis (periplasm) | Arsenite [cytosol] + ATP [cytosol] + H2O [cytosol] → ADP [cytosol] + H+ [cytosol] + Phosphate [cytosol] + Arsenite [periplasm] | several | 3.6.3.16 | WP_007353647.1 or WP_007353828.1 | -
ASPabcpp: L-aspartate transport via ABC system (periplasm) | ATP [cytosol] + H2O [cytosol] + L-Aspartate [periplasm] → ADP [cytosol] + L-Aspartate [cytosol] + H+ [cytosol] + Phosphate [cytosol] | several | 3.6.3.21 | WP_007354396.1 and WP_007354397.1 and WP_007354398.1 and WP_026103828.1 | -
BCT1_syn: Bicarbonate transport via ABC system (periplasm) | ATP [cytosol] + H2O [cytosol] + Bicarbonate [periplasm] → ADP [cytosol] + H+ [cytosol] + Bicarbonate [cytosol] + Phosphate [cytosol] | several | - | WP_007355412.1 and WP_007355413.1 and WP_007355758.1 and WP_007355759.1 | -
BTOHt2rpp: Butanol transport via proton symport (periplasm) | H+ [periplasm] + Butanol [periplasm] ⇌ H+ [cytosol] + Butanol [cytosol] | several | - | - | -
CA2abcpp: Calcium transport via ABC system (periplasm) | ATP [cytosol] + H2O [cytosol] + Calcium [periplasm] → ADP [cytosol] + Calcium [cytosol] + H+ [cytosol] + Phosphate [cytosol] | several | 3.6.3.8 | WP_007353574.1 or WP_007356820.1 | -
CATECHOLtpp: Catechol transport via diffusion   periplasm | Catechol [periplasm] ⇌ Catechol [cytosol] | several | - | - | -
CO2tpp: CO2 transporter via diffusion (periplasm) | CO2 [periplasm] ⇌ CO2 [cytosol] | several | - | none (spontaneous) | -
CRNt2rpp: L-carnitine outward transport (H+ antiport) | L-Carnitine [periplasm] + H+ [periplasm] ⇌ L-Carnitine [cytosol] + H+ [cytosol] | several | - | - | -
CRNt7pp: Carnitine/butyrobetaine antiporter (periplasm) | Gamma-butyrobetaine [cytosol] + L-Carnitine [periplasm] → L-Carnitine [cytosol] + Gamma-butyrobetaine [periplasm] | several | - | - | -
CUabcpp: Copper transport via ABC system (periplasm) | ATP [cytosol] + H2O [cytosol] + Cu2+ [periplasm] → ADP [cytosol] + Cu2+ [cytosol] + H+ [cytosol] + Phosphate [cytosol] | several | 3.6.3.4 | WP_019487565.1 | -
DARBt3ipp: D-arabinose transport via proton antiport (periplasm) | H+ [periplasm] + D Arabinose [cytosol] → H+ [cytosol] + D Arabinose [periplasm] | several | - | - | -
ETOHtrpp: Ethanol reversible transport via diffusion (periplasm) | Ethanol [periplasm] ⇌ Ethanol [cytosol] | several | - | none (spontaneous) | -
FACOAL40It2pp: Fatty-acid--CoA ligase (isobutanoate transport via vectoral Co-A coupling) | ATP [cytosol] + CoA [cytosol] + H+ [periplasm] + Isobutyrate [periplasm] → AMP [cytosol] + H+ [cytosol] + Diphosphate [cytosol] + Isobutyryl-CoA [cytosol] | several | - | WP_007358364.1 | -
FACOAL40t2pp: Fatty-acid--CoA ligase (butanoate transport via vectoral Co-A coupling) | ATP [cytosol] + CoA [cytosol] + Butyrate (n-C4:0) [periplasm] + H+ [periplasm] → AMP [cytosol] + Butanoyl-CoA [cytosol] + H+ [cytosol] + Diphosphate [cytosol] | several | - | WP_007358364.1 | -
FACOAL50It2pp: Fatty-acid--CoA ligase (isovalerate transport via vectoral Co-A coupling) | ATP [cytosol] + CoA [cytosol] + H+ [periplasm] + 3-Methylbutanoic acid [periplasm] → AMP [cytosol] + H+ [cytosol] + Diphosphate [cytosol] + Isovaleryl-CoA [cytosol] | several | - | WP_007358364.1 | -
FEENTERtpp: Enterochelin transport (secretion) | Enterochelin [cytosol] + H+ [periplasm] → H+ [cytosol] + Enterochelin [periplasm] | several | - | WP_007355513.1 | -
FOAMtrpp: Formamide transport | Formamide [cytosol] ⇌ Formamide [periplasm] | several | - | - | -
FORtppi: Formate transport via diffusion (cytoplasm to periplasm) | Formate [cytosol] → Formate [periplasm] | several | - | - | -
FRUptspp: D-fructose transport via PEP:Pyr PTS (periplasm) | Phosphoenolpyruvate [cytosol] + D-Fructose [periplasm] → D-Fructose 1-phosphate [cytosol] + Pyruvate [cytosol] | several | - | - | -
PYRt2rpp: Pyruvate reversible transport via proton symport (periplasm) | H+ [periplasm] + Pyruvate [periplasm] ⇌ H+ [cytosol] + Pyruvate [cytosol] | several | - | - | -
GALURt2rpp: D-galacturonate transport via proton symport, reversible (periplasm) | D-Galacturonate [periplasm] + H+ [periplasm] ⇌ D-Galacturonate [cytosol] + H+ [cytosol] | several | - | WP_026103676.1 | -
GLCURt2rpp: D-glucuronate transport via proton symport, reversible (periplasm) | D-Glucuronate [periplasm] + H+ [periplasm] ⇌ D-Glucuronate [cytosol] + H+ [cytosol] | several | - | WP_026103676.1 | -
GLUabcpp: L-glutamate transport via ABC system (periplasm) | ATP [cytosol] + H2O [cytosol] + L-Glutamate [periplasm] → ADP [cytosol] + L-Glutamate [cytosol] + H+ [cytosol] + Phosphate [cytosol] | several | 3.6.3.21 | WP_007354396.1 and WP_007354397.1 and WP_007354398.1 and WP_026103828.1 | -
GLYCtpp: Glycerol transport via channel (periplasm) | Glycerol [cytosol] ⇌ Glycerol [periplasm] | several | - | none (spontaneous) | -
GTHRDabc2pp: Glutathione export via ABC system (cytoplasm to periplasm) | ATP [cytosol] + Reduced glutathione [cytosol] + H2O [cytosol] → ADP [cytosol] + H+ [cytosol] + Phosphate [cytosol] + Reduced glutathione [periplasm] | several | - | WP_007356638.1 | -
GUAt2pp: Guanine transport in via proton symport (periplasm) | Guanine [periplasm] + H+ [periplasm] → Guanine [cytosol] + H+ [cytosol] | several | - | WP_007357698.1 | -
H2CO3_NAt_syn: Bicarbonate transport (Na/HCO3 cotransport periplasme) | Sodium [periplasm] + Bicarbonate [periplasm] → Bicarbonate [cytosol] + Sodium [cytosol] | several | - | WP_007353264.1 or WP_007356083.1 | -
H2Otpp: H2O transport via diffusion (periplasm) | H2O [periplasm] ⇌ H2O [cytosol] | several | - | WP_007353876.1 (can also be spontaneous) | -
H2tpp: Hydrogen transport diffusion (periplasm) | H2 [periplasm] ⇌ H2 [cytosol] | several | - | none (spontaneous) | -
HISabcpp: L-histidine transport via ABC system (periplasm) | ATP [cytosol] + H2O [cytosol] + L-Histidine [periplasm] → ADP [cytosol] + H+ [cytosol] + L-Histidine [cytosol] + Phosphate [cytosol] | several | 3.6.3.21 | WP_007354396.1 and WP_007354397.1 and WP_007354398.1 and WP_026103828.1 | -
HYXNtpp: Hypoxanthine transport (periplasm) | Hypoxanthine [periplasm] ⇌ Hypoxanthine [cytosol] | several | - | - | -
ILEabcpp: L-isoleucine transport via ABC system (periplasm) | ATP [cytosol] + H2O [cytosol] + L-Isoleucine [periplasm] → ADP [cytosol] + H+ [cytosol] + L-Isoleucine [cytosol] + Phosphate [cytosol] | several | - | WP_007354396.1 and WP_007354397.1 and WP_007354398.1 and WP_026103828.1 | -
LEUabcpp: L-leucine transport via ABC system (periplasm) | ATP [cytosol] + H2O [cytosol] + L-Leucine [periplasm] → ADP [cytosol] + H+ [cytosol] + L-Leucine [cytosol] + Phosphate [cytosol] | several | - | WP_007354396.1 and WP_007354397.1 and WP_007354398.1 and WP_026103828.1 | -
MELIBt2pp: Melibiose transport in via symport (periplasm) | H+ [periplasm] + Melibiose [periplasm] → H+ [cytosol] + Melibiose [cytosol] | several | - | WP_007354338.1 | -
MEOHtrpp: Methanol reversible transport via diffusion (periplasm) | Methanol [periplasm] ⇌ Methanol [cytosol] | several | - | none (spontaneous) | -
METabcpp: L-methionine transport via ABC system (periplasm) | ATP [cytosol] + H2O [cytosol] + L-Methionine [periplasm] → ADP [cytosol] + H+ [cytosol] + L-Methionine [cytosol] + Phosphate [cytosol] | several | - | WP_007354396.1 and WP_007354397.1 and WP_007354398.1 and WP_026103828.1 | -
MNt2pp: Manganese (Mn+2) transport in via proton symport (periplasm) | H+ [periplasm] + Mn2+ [periplasm] → H+ [cytosol] + Mn2+ [cytosol] | several | - | WP_007354407.1 and WP_007354408.1 and WP_007354409.1 | -
MSO3abcpp: Methanesulfonate transport via ABC system (periplasm) | ATP [cytosol] + H2O [cytosol] + Methanesulfonate [periplasm] → ADP [cytosol] + H+ [cytosol] + Methanesulfonate [cytosol] + Phosphate [cytosol] | several | - | - | -
NH4t4pp: Ammonium transport out via K+ antiport (periplasm) | Potassium [cytosol] + Ammonium [periplasm] → Ammonium [cytosol] + Potassium [periplasm] | several | - | WP_007355033.1 | -
NO3abcpp: Nitrate transport via ABC system (periplasm) | ATP [cytosol] + H2O [cytosol] + Nitrate [periplasm] → ADP [cytosol] + H+ [cytosol] + Nitrate [cytosol] + Phosphate [cytosol] | several | 3.6.3.26 | WP_007355410.1 and WP_007355412.1 and WP_007355413.1 | -
PA120abcpp: Phosphatidate transport via ABC system (n-C12:0, periplasm) | ATP [cytosol] + H2O [cytosol] + 1,2-didodecanoyl-sn-glycerol 3-phosphate [cytosol] → ADP [cytosol] + H+ [cytosol] + Phosphate [cytosol] + 1,2-didodecanoyl-sn-glycerol 3-phosphate [periplasm] | several | - | WP_007354889.1 or WP_007356287.1 | -
PA140abcpp: Phosphatidate transport via ABC system (n-C14:0, periplasm) | ATP [cytosol] + H2O [cytosol] + 1,2-ditetradecanoyl-sn-glycerol 3-phosphate [cytosol] → ADP [cytosol] + H+ [cytosol] + Phosphate [cytosol] + 1,2-ditetradecanoyl-sn-glycerol 3-phosphate [periplasm] | several | - | WP_007354889.1 or WP_007356287.1 | -
PA180abcpp: Phosphatidate transport via ABC system (n-C18:0, periplasm) | ATP [cytosol] + H2O [cytosol] + 1,2-dioctadecanoyl-sn-glycerol 3-phosphate [cytosol] → ADP [cytosol] + H+ [cytosol] + Phosphate [cytosol] + 1,2-dioctadecanoyl-sn-glycerol 3-phosphate [periplasm] | several | - | WP_007354889.1 or WP_007356287.1 | -
PE120abcpp: Phosphatidylethanolamine transport via ABC system (n-C12:0, periplasm) | ATP [cytosol] + H2O [cytosol] + Phosphatidylethanolamine (didodecanoyl, n-C12:0) [cytosol] → ADP [cytosol] + H+ [cytosol] + Phosphate [cytosol] + Phosphatidylethanolamine (didodecanoyl, n-C12:0) [periplasm] | several | - | WP_007354889.1 or WP_007356287.1 or WP_007357550.1 | -
PE140abcpp: Phosphatidylethanolamine transport via ABC system (n-C14:0, periplasm) | ATP [cytosol] + H2O [cytosol] + Phosphatidylethanolamine (ditetradecanoyl, n-C14:0) [cytosol] → ADP [cytosol] + H+ [cytosol] + Phosphate [cytosol] + Phosphatidylethanolamine (ditetradecanoyl, n-C14:0) [periplasm] | several | - | WP_007354889.1 or WP_007356287.1 | -
PE141abcpp: Phosphatidylethanolamine transport via ABC system (n-C14:1, periplasm) | ATP [cytosol] + H2O [cytosol] + Phosphatidylethanolamine (ditetradec-7-enoyl, n-C14:1) [cytosol] → ADP [cytosol] + H+ [cytosol] + Phosphate [cytosol] + Phosphatidylethanolamine (ditetradec-7-enoyl, n-C14:1) [periplasm] | several | - | WP_007354889.1 or WP_007356287.1 | -
PE160abcpp: Phosphatidylethanolamine transport via ABC system (n-C16:0, periplasm) | ATP [cytosol] + H2O [cytosol] + Phosphatidylethanolamine (dihexadecanoyl, n-C16:0) [cytosol] → ADP [cytosol] + H+ [cytosol] + Phosphate [cytosol] + Phosphatidylethanolamine (dihexadecanoyl, n-C16:0) [periplasm] | several | - | WP_007354889.1 or WP_007356287.1 or WP_007357550.1 | -
PE161abcpp: Phosphatidylethanolamine transport via ABC system (n-C16:1, periplasm) | ATP [cytosol] + H2O [cytosol] + Phosphatidylethanolamine (dihexadec-9enoyl, n-C16:1) [cytosol] → ADP [cytosol] + H+ [cytosol] + Phosphate [cytosol] + Phosphatidylethanolamine (dihexadec-9enoyl, n-C16:1) [periplasm] | several | - | WP_007354889.1 or WP_007356287.1 or WP_007357550.1 | -
PE180abcpp: Phosphatidylethanolamine transport via ABC system (n-C18:0, periplasm) | ATP [cytosol] + H2O [cytosol] + Phosphatidylethanolamine (dioctadecanoyl, n-C18:0) [cytosol] → ADP [cytosol] + H+ [cytosol] + Phosphate [cytosol] + Phosphatidylethanolamine (dioctadecanoyl, n-C18:0) [periplasm] | several | - | WP_007354889.1 or WP_007356287.1 or WP_007357550.1 | -
PE181abcpp: Phosphatidylethanolamine transport via ABC system (n-C18:1, periplasm) | ATP [cytosol] + H2O [cytosol] + Phosphatidylethanolamine (dioctadec-11-enoyl, n-C18:1) [cytosol] → ADP [cytosol] + H+ [cytosol] + Phosphate [cytosol] + Phosphatidylethanolamine (dioctadec-11-enoyl, n-C18:1) [periplasm] | several | - | WP_007354889.1 or WP_007356287.1 or WP_007357550.1 | -
PG141abcpp: Phosphatidylglycerol transport via ABC system (n-C14:1, periplasm) | ATP [cytosol] + H2O [cytosol] + Phosphatidylglycerol (ditetradec-7-enoyl, n-C14:1) [cytosol] → ADP [cytosol] + H+ [cytosol] + Phosphate [cytosol] + Phosphatidylglycerol (ditetradec-7-enoyl, n-C14:1) [periplasm] | several | - | WP_007354889.1 or WP_007356287.1 | -
PG160abcpp: Phosphatidylglycerol transport via ABC system (n-C16:0, periplasm) | ATP [cytosol] + H2O [cytosol] + Phosphatidylglycerol (dihexadecanoyl, n-C16:0) [cytosol] → ADP [cytosol] + H+ [cytosol] + Phosphate [cytosol] + Phosphatidylglycerol (dihexadecanoyl, n-C16:0) [periplasm] | several | - | WP_007354889.1 or WP_007356287.1 | -
PG161abcpp: Phosphatidylglycerol transport via ABC system (n-C16:1, periplasm) | ATP [cytosol] + H2O [cytosol] + Phosphatidylglycerol (dihexadec-9-enoyl, n-C16:1) [cytosol] → ADP [cytosol] + H+ [cytosol] + Phosphate [cytosol] + Phosphatidylglycerol (dihexadec-9-enoyl, n-C16:1) [periplasm] | several | - | WP_007354889.1 or WP_007356287.1 | -
PG180abcpp: Phosphatidylglycerol transport via ABC system (n-C18:0, periplasm) | ATP [cytosol] + H2O [cytosol] + Phosphatidylglycerol (dioctadecanoyl, n-C18:0) [cytosol] → ADP [cytosol] + H+ [cytosol] + Phosphate [cytosol] + Phosphatidylglycerol (dioctadecanoyl, n-C18:0) [periplasm] | several | - | WP_007354889.1 or WP_007356287.1 | -
PG181abcpp: Phosphatidylglycerol transport via ABC system (n-C18:1, periplasm) | ATP [cytosol] + H2O [cytosol] + Phosphatidylglycerol (dioctadec-11-enoyl, n-C18:1) [cytosol] → ADP [cytosol] + H+ [cytosol] + Phosphate [cytosol] + Phosphatidylglycerol (dioctadec-11-enoyl, n-C18:1) [periplasm] | several | - | WP_007354889.1 or WP_007356287.1 | -
PGP160abcpp: Phosphatidylglycerophosphate transport via ABC system (n-C16:0, periplasm) | ATP [cytosol] + H2O [cytosol] + Phosphatidylglycerophosphate (dihexadecanoyl, n-C16:0) [cytosol] → ADP [cytosol] + H+ [cytosol] + Phosphate [cytosol] + Phosphatidylglycerophosphate (dihexadecanoyl, n-C16:0) [periplasm] | several | - | WP_007354889.1 or WP_007356287.1 or WP_007357550.1 | -
PGP161abcpp: Phosphatidylglycerophosphate transport via ABC system (n-C16:1, periplasm) | ATP [cytosol] + H2O [cytosol] + Phosphatidylglycerophosphate (dihexadec-9-enoyl, n-C16:1) [cytosol] → ADP [cytosol] + H+ [cytosol] + Phosphate [cytosol] + Phosphatidylglycerophosphate (dihexadec-9-enoyl, n-C16:1) [periplasm] | several | - | WP_007354889.1 or WP_007356287.1 or WP_007357550.1 | -
PGP180abcpp: Phosphatidylglycerophosphate transport via ABC system (n-C18:0, periplasm) | ATP [cytosol] + H2O [cytosol] + Phosphatidylglycerophosphate (dioctadecanoyl, n-C18:0) [cytosol] → ADP [cytosol] + H+ [cytosol] + Phosphate [cytosol] + Phosphatidylglycerophosphate (dioctadecanoyl, n-C18:0) [periplasm] | several | - | WP_007354889.1 or WP_007356287.1 or WP_007357550.1 | -
PGP181abcpp: Phosphatidylglycerophosphate transport via ABC system (n-C18:1, periplasm) | ATP [cytosol] + H2O [cytosol] + Phosphatidylglycerophosphate (dioctadec-11-enoyl, n-C18:1) [cytosol] → ADP [cytosol] + H+ [cytosol] + Phosphate [cytosol] + Phosphatidylglycerophosphate (dioctadec-11-enoyl, n-C18:1) [periplasm] | several | - | WP_007354889.1 or WP_007356287.1 or WP_007357550.1 | -
PPAt4pp: Na+/Propionate symporter (periplasm) | Sodium [periplasm] + Propionate (n-C3:0) [periplasm] → Sodium [cytosol] + Propionate (n-C3:0) [cytosol] | several | - | - | -
PROabcpp: L-proline transport via ABC system (periplasm) | ATP [cytosol] + H2O [cytosol] + L-Proline [periplasm] → ADP [cytosol] + H+ [cytosol] + Phosphate [cytosol] + L-Proline [cytosol] | several | - | WP_007354396.1 and WP_007354397.1 and WP_007354398.1 and WP_026103828.1 | -
PROt2rpp: L-proline reversible transport via proton symport (periplasm) | H+ [periplasm] + L-Proline [periplasm] ⇌ H+ [cytosol] + L-Proline [cytosol] | several | - | - | -
PTRCabcpp: Putrescine transport via ABC system (periplasm) | ATP [cytosol] + H2O [cytosol] + Putrescine [periplasm] → ADP [cytosol] + H+ [cytosol] + Phosphate [cytosol] + Putrescine [cytosol] | several | 3.6.3.31 | WP_007357827.1 or (WP_007358301.1 and WP_007358302.1 and WP_007358304.1 and WP_019487858.1) | -
RIBabcpp: D-ribose transport via ABC system (periplasm) | ATP [cytosol] + H2O [cytosol] + D-Ribose [periplasm] → ADP [cytosol] + H+ [cytosol] + Phosphate [cytosol] + D-Ribose [cytosol] | several | 3.6.3.17 | WP_007356073.1 | -
TOLtpp: Toluene transport via diffusion | Toluene [periplasm] ⇌ Toluene [cytosol] | several | - | - | -
UHBZ1t_pp: UHBZ1t LPAREN pp RPAREN | H+ [periplasm] + 4-Hydroxybenzoate [periplasm] ⇌ 4-Hydroxybenzoate [cytosol] + H+ [cytosol] | several | - | - | -
VALabcpp: L-valine transport via ABC system (periplasm) | ATP [cytosol] + H2O [cytosol] + L-Valine [periplasm] → ADP [cytosol] + H+ [cytosol] + Phosphate [cytosol] + L-Valine [cytosol] | several | - | WP_007354396.1 and WP_007354397.1 and WP_007354398.1 and WP_026103828.1 | -
XANt2pp: Xanthine transport in via proton symport (periplasm) | H+ [periplasm] + Xanthine [periplasm] → H+ [cytosol] + Xanthine [cytosol] | several | - | WP_007357698.1 | -
XANtpp: Xanthine reversible transport (periplasm) | Xanthine [periplasm] ⇌ Xanthine [cytosol] | several | - | - | -
ASO4rt2rpp: Arsenate reversible transport via symport (periplasm) | H+ [periplasm] + Arsenate [periplasm] ⇌ Arsenate [cytosol] + H+ [cytosol] | several | - | - | -
ASO4t4pp: Arsenate transporter via sodium antiport (periplasm) | Arsenate [cytosol] + Sodium [periplasm] → Sodium [cytosol] + Arsenate [periplasm] | several | - | WP_007358492.1 | -
INDOLEt2pp: Indole transport via proton symport, irreversible (periplasm) | H+ [cytosol] + Indole [cytosol] → H+ [periplasm] + Indole [periplasm] | several | - | WP_007356035.1 or (WP_007355966.1 and WP_007356035.1) | -
INDOLEt2rpp: Indole transport via proton symport, reversible (periplasm) | H+ [periplasm] + Indole [periplasm] ⇌ H+ [cytosol] + Indole [cytosol] | several | - | - | -